Pathway: Sulfur metabolism - Lutra lutra (Eurasian river otter)
KEGG pathway llv00920
Organism: Lutra lutra (Eurasian river otter) (Eukaryotes > Animals > Mammals > Carnivora)
Derived from the reference map by orthology, which does not show that the pathway is active here.
Class: Metabolism > Energy metabolism

Reactions:
* Sulfate <=> Adenylyl sulfate. ATP + Sulfate <=> Diphosphate + Adenylyl sulfate (R00529, EC 2.7.7.4). Catalysed by 3'-phosphoadenosine 5'-phosphosulfate synthase: PAPSS2 (125084449), PAPSS1 (125093257).
* Adenylyl sulfate => 3'-Phosphoadenylyl sulfate. ATP + Adenylyl sulfate <=> ADP + 3'-Phosphoadenylyl sulfate (R00509, EC 2.7.1.25). Catalysed by 3'-phosphoadenosine 5'-phosphosulfate synthase: PAPSS2, PAPSS1.
* 3'-Phosphoadenylyl sulfate => Adenylyl sulfate. 3'-Phosphoadenylyl sulfate + H2O <=> Adenylyl sulfate + Orthophosphate (R00508, EC 3.1.3.7). Catalysed by 3'(2'), 5'-bisphosphate nucleotidase: BPNT1 (125085495); Golgi-resident PAP phosphatase: BPNT2 (125097834).
* Sulfite => Sulfate. Sulfite + Oxygen + H2O <=> Sulfate + Hydrogen peroxide (R00533, EC 1.8.3.1). Catalysed by sulfite oxidase: SUOX (125106519).
* Hydrogen sulfide => S-Sulfanylglutathione. Hydrogen sulfide + Glutathione + Quinone <=> S-Sulfanylglutathione + Hydroquinone (R11929, EC 1.8.5.8). Catalysed by eukaryotic sulfide quinone oxidoreductase: 125091604, SQOR (125104844).
* S-Sulfanylglutathione => Sulfite. S-Sulfanylglutathione + Oxygen + H2O <=> Glutathione + Sulfite (R08678, EC 1.13.11.18). Catalysed by sulfur dioxygenase: ETHE1 (125089633).
* Methanethiol => Hydrogen sulfide. Methanethiol + Oxygen + H2O <=> Hydrogen sulfide + Formaldehyde + Hydrogen peroxide (R01851, EC 1.8.3.4). Catalysed by methanethiol oxidase: SELENBP1 (125097957).
* Thiosulfate => Sulfite. Thiosulfate + Cyanide ion <=> Sulfite + Thiocyanate (R01931, EC 2.8.1.1). Catalysed by thiosulfate/3-mercaptopyruvate sulfurtransferase: TST (125106150), MPST (125106151).
